Lipids in Microbacterium hydrocarbonoxydans SA35
Subsystem of EMBL GEMs Microbacterium hydrocarbonoxydans SA35, a genome-scale metabolic model of Microbacterium hydrocarbonoxydans SA35. It holds 4 reactions and 1 gene.
The model file names no subsystems; reactions are grouped by the subsystem or pathway that their identifiers have in BiGG, VMH, KEGG or MetaCyc, so a group may be only a fragment of its pathway.

reaction | equation | compartment | EC | gene rule | PMID
ACACT5r_1: Acetyl CoA C acyltransferase  decanoyl CoA | Acetyl-CoA + Decanoyl CoA <=> 3-Oxododecanoyl-CoA + CoA | cytosol | 2.3.1.16 | - | -
ACACT6r_1: Acetyl CoA C acyltransferase  dodecanoyl CoA | Acetyl-CoA + Dodecanoyl CoA n C120CoA <=> 3-Oxotetradecanoyl-CoA + CoA | cytosol | - | - | -
ACOAD4_1: Acyl CoA dehydrogenase  decanoyl CoA | NAD+ + Decanoyl CoA <=> Trans-Dec-2-enoyl-CoA + H+ + NADH | cytosol | 1.1.1, 1.3.99.3 | WP_045256565.1 | -
ACOAD5_1: Acyl CoA dehydrogenase  dodecanoyl CoA | NAD+ + Dodecanoyl CoA n C120CoA <=> H+ + NADH + Trans Dodec 2 enoyl CoA | cytosol | - | WP_045256565.1 | -